Organism: Mus musculus (translated from human by orthology)
Evidence: text mining, prediction, high-throughput screens or automatic expansion of pathway diagrams; not curated as such by hand

Text-mined or predicted regulation:
Mcat (Malonyl-CoA-acyl carrier protein transacylase, mitochondrial) acts on [this gene product] [REACH; PMID 32648542]
Transcription factors without a cited paper, each regulates transcription of [this gene product]: Bmal1, Clock [ReMap, DoRothEA confidence D]; Cebpa, Egr1, Tfap2c [PAZAR, DoRothEA confidence D]; Ctcf [ENCODE-proximal, PAZAR, DoRothEA confidence D]; Myc, Rad21 [ENCODE-proximal]

Target: Mybpc3
Identifier: Q3UIK0